Organism: Hansschlegelia zhihuaiae. Proteins placed by automatic annotation (unreviewed entries).

Sub-pathway: L-valine from pyruvate
Step 1 of 4: acetolactate synthase (EC 2.2.1.6). Genes: ilvN (EK403_05840, A0A4Q0ML12), EK403_05845 (A0A4Q0MLR0)
  2 pyruvate + H(+) = (2S)-2-acetolactate + CO2 [RHEA:25249]
Step 2 of 4: ketol-acid reductoisomerase (NADP(+)) (EC 1.1.1.86); ketol-acid reductoisomerase [NAD(P)(+)] (EC 1.1.1.383). Genes: ilvC (EK403_05820, A0A4Q0ML01)
  (2R)-2,3-dihydroxy-3-methylbutanoate + NADP(+) = (2S)-2-acetolactate + NADPH + H(+) [RHEA:22068]
  (2R,3R)-2,3-dihydroxy-3-methylpentanoate + NADP(+) = (S)-2-ethyl-2-hydroxy-3-oxobutanoate + NADPH + H(+) [RHEA:13493]
Step 3 of 4: dihydroxy-acid dehydratase (EC 4.2.1.9). Genes: ilvD (EK403_03990, A0A4Q0MLI3)
  (2R,3R)-2,3-dihydroxy-3-methylpentanoate = (S)-3-methyl-2-oxopentanoate + H2O [RHEA:27694]
  (2R)-2,3-dihydroxy-3-methylbutanoate = 3-methyl-2-oxobutanoate + H2O [RHEA:24809]
Step 4 of 4: branched-chain-amino-acid transaminase (EC 2.6.1.42). Genes: ilvE (EK403_10225, A0A4Q0MIR1)
  L-isoleucine + 2-oxoglutarate = (S)-3-methyl-2-oxopentanoate + L-glutamate [RHEA:24801]
  L-valine + 2-oxoglutarate = 3-methyl-2-oxobutanoate + L-glutamate [RHEA:24813]
  L-leucine + 2-oxoglutarate = 4-methyl-2-oxopentanoate + L-glutamate [RHEA:18321]

Pathway: L-valine biosynthesis (amino-acid biosynthesis) in Hansschlegelia zhihuaiae.
